Organism: Arabidopsis thaliana
Source: MapMan bin assignment (Mercator4 X4, Ensembl Plants 39)

Genes assigned to this bin (1):
- ORC1A (origin recognition complex 1)

MapMan bin: Cell cycle > interphase > DNA replication > preinitiation > origin recognition complex > ORC1 component
Identifier: 13.2.2.1.1.1
Parent bin: Cell cycle > interphase > DNA replication > preinitiation > origin recognition complex
